mixed acid fermentation

Organism: Ruegeria pomeroyi DSS-3
Source: RPOM246200Cyc 24.0 (computationally predicted pathway/genome database)

Identifier: FERMENTATION-PWY
Synonyms: fermentation
Pathway class: Fermentation to Short-Chain Fatty Acids; Pyruvate Fermentation to Ethanol
Linked pathways: phosphoenolpyruvate -> glycolysis I (from glucose 6-phosphate)
Evidence: computational

Reactions in order:
1. H+ + phosphoenolpyruvate + ADP => pyruvate + ATP (EC 2.7.1.40; PEPDEPHOS-RXN)
   enzyme: pyruvate kinase, encoded by SPO_RS18240
2. pyruvate + coenzyme A => formate + acetyl-CoA (EC 2.3.1.54; PYRUVFORMLY-RXN)
   no enzyme is linked to this step in the database
3. phosphoenolpyruvate + hydrogen carbonate => phosphate + oxaloacetate (EC 4.1.1.31; PEPCARBOX-RXN)
   enzyme: phosphoenolpyruvate carboxylase, encoded by SPO_RS07995
4. acetyl-CoA + H2O + oxaloacetate => citrate + coenzyme A + H+ (EC 2.3.3.16, 2.3.3.1; CITSYN-RXN)
   enzyme: citrate (Si)-synthase, encoded by SPO_RS10935
   follows step 2
5. citrate <=> cis-aconitate + H2O (EC 4.2.1.3; ACONITATEDEHYDR-RXN)
   enzyme: aconitate hydratase, encoded by SPO_RS11715
6. cis-aconitate + H2O <=> D-threo-isocitrate (EC 4.2.1.3; ACONITATEHYDR-RXN)
   enzyme: aconitate hydratase, encoded by SPO_RS11715
7. D-threo-isocitrate + NADP+ <=> 2-oxoglutarate + CO2 + NADPH (EC 1.1.1.42; ISOCITDEH-RXN)
   enzyme: isocitrate dehydrogenase, encoded by SPO_RS21415
8. H+ + oxaloacetate + NADH <=> (S)-malate + NAD+ (EC 1.1.1.37; MALATE-DEH-RXN)
   enzyme: malate dehydrogenase, encoded by SPO_RS01775
   follows step 3
9. (S)-malate => fumarate + H2O (EC 4.2.1.2; FUMHYDR-RXN)
   enzyme: fumarate hydratase, encoded by SPO_RS07630
   enzyme: class II fumarate hydratase, encoded by SPO_RS09675
10. a menaquinol + fumarate [in] => a menaquinone + succinate [in] (EC 1.3.5.4; R601-RXN)
   enzyme: fumarate reductase, encoded by SPO_RS01830; evidence: computational, PMID 15189570
11. acetyl-CoA + NADH + H+ <=> acetaldehyde + coenzyme A + NAD+ (EC 1.2.1.10; ACETALD-DEHYDROG-RXN)
   no enzyme is linked to this step in the database
   follows step 2
12. acetaldehyde + NADH + H+ <=> ethanol + NAD+ (EC 1.1.1.1; ALCOHOL-DEHYDROG-RXN)
   enzyme: alcohol dehydrogenase, encoded by SPO_RS17210, SPO_RS09600
13. phosphate + acetyl-CoA <=> acetyl phosphate + coenzyme A (EC 2.3.1.8; PHOSACETYLTRANS-RXN)
   enzyme: phosphate acetyltransferase, encoded by SPO_RS18035
   enzyme: bifunctional enoyl-CoA hydratase/phosphate acetyltransferase, encoded by SPO_RS00575
   follows step 2
14. ADP + acetyl phosphate => ATP + acetate (EC 2.7.2.1; ACETATEKIN-RXN)
   enzyme: acetate kinase, encoded by SPO_RS00580
15. H+ + formate => CO2 + H2 (FHLMULTI-RXN)
   no enzyme is linked to this step in the database
   follows step 2
16. pyruvate + NADH + H+ => (R)-lactate + NAD+ (EC 1.1.1.28; DLACTDEHYDROGNAD-RXN)
   enzyme: D-lactate dehydrogenase, encoded by SPO_RS07990; evidence: computational, PMID 15189570
   follows step 1

Genes (15): SPO_RS18240, SPO_RS07995, SPO_RS10935, SPO_RS11715, SPO_RS21415, SPO_RS01775, SPO_RS07630, SPO_RS09675, SPO_RS01830, SPO_RS17210, SPO_RS09600, SPO_RS18035, SPO_RS00575, SPO_RS00580, SPO_RS07990
